Gut microbiome atlas model msp_1082: Drug metabolism - other enzymes
Organism: unclassified Clostridiales 1 (metagenomic species pangenome msp_1082)
9 reactions.
The model file names no subsystems; reactions are grouped by the subsystem or pathway that their identifiers have in BiGG, VMH, KEGG or MetaCyc, so a group may be only a fragment of its pathway.

reaction | equation | compartment | EC | gene rule | PMID
rxn11749: 5'-deoxy-5-fluorocytidine aminohydrolase | NH3 + Doxifluridine => H2O + H+ + 5'-Deoxy-5-fluorocytidine | cytosol | 3.5.4.5 | - | -
rxn11760: ATP:5-fluorouridine 5'-phosphotransferase | ATP + 5-Fluorouridine <=> ADP + 5-Fluorouridine monophosphate | cytosol | 2.7.1.48 | - | -
rxn11761: ATP:5-fluorodeoxyuridine 5'-phosphotransferase | ATP + Floxuridine => ADP + 5-Fluorodeoxyuridine monophosphate | cytosol | 2.7.1.21 | - | -
rxn11765: 6-thioinosine 5'-monophosphate:diphosphate | PRPP + Mercaptopurine <=> PPi + 6-Thioinosine 5'-monophosphate | cytosol | 2.4.2.8 | - | -
rxn11768: 6-thioinosine 5'-monophosphate:NAD+ oxidoreductase | H2O + NAD + 6-Thioinosine 5'-monophosphate <=> NADH + H+ + 6-Thioxanthine 5'-monophosphate | cytosol | 1.1.1.205 | - | -
rxn11766: 6-methylthiopurine 5'-monophosphate ribonucleotide:diphosphate | PRPP + 6-Methylmercaptopurine => PPi + 6-Methylthioinosine-5'-monophosphate | cytosol | 2.4.2.8 | - | -
rxn11773: 6-thioguanosine monophosphate:diphosphate | PRPP + Thioguanine <=> PPi + 6-Thioguanosine monophosphate | cytosol | 2.4.2.8 | - | -
rxn11772: 6-thioxanthine 5'-monophosphate:L-glutamine amido-ligase | PPi + AMP + L-Glutamate + H+ + 6-Thioguanosine monophosphate => H2O + ATP + L-Glutamine + 6-Thioxanthine 5'-monophosphate | cytosol | 6.3.5.2 | - | -
rxn11788: SN38 glucuronide glucuronosohydrolase | H2O + SN-38G => Glucuronate + SN-38 | cytosol | 3.2.1.31 | - | -